Organism: Oryza alta
Source: MapMan bin assignment (PLAZA 5.0)

Genes assigned to this bin (4):
GWHGAZTO000543 GWHGAZTO022170 GWHGAZTO036828 GWHGAZTO085714

MapMan bin: Cytoskeleton organisation > microtubular network > Kinesin microtubule-based motor protein activities > motor protein (Kinesin-U)
Identifier: 20.1.3.13
Parent bin: Cytoskeleton organisation > microtubular network > Kinesin microtubule-based motor protein activities
